Pathway: Cobalamin transport and metabolism - Desulfococcus multivorans
KEGG pathway dml04980
Organism: Desulfococcus multivorans (Prokaryotes > Bacteria > Thermodesulfobacteriota > Desulfococcus)
The steps and any description are KEGG's general ones. This genome's genes are matched to them by orthology.
Class: Organismal Systems > Digestive system

Interactions and regulation (reference wiring, genes placed by orthology)
  Dmul_27000 [MMAB] activates Cob(II)alamin by binding.
  Cobamide coenzyme activates sbm.
  Cobamide coenzyme binds argK.
  argK binds sbm.

Genes
  Dmul_27000: cob(I)yrinic acid a,c-diamide adenosyltransferase [K00798; EC 2.5.1.17]
  argK (Dmul_34110): ArgK: LAO/AO transport system ATPase [K07588; EC 3.6.5.-]
  sbm (Dmul_34100): Sbm: methylmalonyl-CoA mutase-like [K01847; EC 5.4.99.2]
